Gemmobacter-aquarius (paromita98/RECONSTRUCTION-OF-GENOME-SCALE-METABOLIC-MODEL): menaquinol-10 biosynthesis
Organism: Paragemmobacter aquarius
3 reactions and 1 gene.

1. rxn04674 (rxn04674_c0), EC 2.1.1.163
   S-Adenosyl-L-methionine + Demethylphylloquinone => H+ + S-Adenosyl-homocysteine + Vitamin K1  (cytosol)
   Genes: NZ_CP028918_1_3691694_3690951

2. S-adenosylmethione:2-demthylmenaquinole methyltransferase (menaquinone 8) (rxn08130_c0), EC 2.1.1.163
   S-Adenosyl-L-methionine + 2-Demethylmenaquinol 8 => H+ + S-Adenosyl-homocysteine + Menaquinol 8  (cytosol)
   Genes: NZ_CP028918_1_3691694_3690951

3. RXN-9220 (rxn25456_c0), EC 2.1.1.163
   S-Adenosyl-L-methionine + 2-[(2E,6E,10E,14E,18E)-3,7,11,15,19,23-hexamethyltetracosa-2,6,10,14,18,22-hexaen-1-yl]naphthalene-1,4-diol => H+ + S-Adenosyl-homocysteine + Menaquinol6  (cytosol)
   Genes: NZ_CP028918_1_3691694_3690951